Organism: Rhodoluna lacicola MWH-Ta8, genome GCF_000699505.1 (Actinomycetota); 11 of 11 orthologous groups of one pathway present.

- MurA, UDP-N-acetylglucosamine enolpyruvyl transferase (COG0766; EC 2.5.1.7): RHOLA_RS05290 (WP_038502919.1, 437 aa)
- MurB, UDP-N-acetylmuramate dehydrogenase (COG0812; 1.3.1.98): RHOLA_RS01145 (WP_038501796.1, 351 aa)
- MurC, UDP-N-acetylmuramate-alanine ligase (COG0773; EC 6.3.2.8): RHOLA_RS04270 (WP_038502576.1, 462 aa)
- MurD, UDP-N-acetylmuramoylalanine-D-glutamate ligase (COG0771; EC 6.3.2.9): RHOLA_RS03385 (WP_038502344.1, 422 aa), RHOLA_RS04285 (WP_038502582.1, 486 aa)
- MurE, UDP-N-acetylmuramyl tripeptide synthase (COG0769; EC 6.3.2.13): RHOLA_RS04300 (WP_038502589.1, 513 aa)
- MurF, UDP-N-acetylmuramyl pentapeptide synthase (COG0770; EC 6.3.2.10): RHOLA_RS04295 (WP_038502587.1, 466 aa)
- Rfe, UDP-N-acetylmuramyl pentapeptide phosphotransferase/UDP-N-acetylglucosamine-1-phosphate transferase (COG0472; EC 2.7.8.13): RHOLA_RS02075 (WP_051636198.1, 373 aa), RHOLA_RS04290 (WP_038502585.1, 366 aa)
- MurG, UDP-N-acetylglucosamine:LPS N-acetylglucosamine transferase (COG0707; EC 2.4.1.227): RHOLA_RS04275 (WP_038502579.1, 355 aa)
- MurI, Glutamate racemase (COG0796; EC 5.1.1.3): RHOLA_RS02000 (WP_051636195.1, 267 aa)
- DdlA, D-alanine-D-alanine ligase (COG1181; EC 6.3.2.4): RHOLA_RS05275 (WP_038502915.1, 361 aa), RHOLA_RS06945 (WP_038503453.1, 322 aa)
- Alr, Alanine racemase (COG0787; EC 5.1.1.1): RHOLA_RS05985 (WP_038503134.1, 370 aa)

Pathway or system: Mureine biosynthesis.
